Selenocompound metabolism - Dyella sp. GSA-30
KEGG pathway dyg00450
Organism: Dyella sp. GSA-30 (Prokaryotes > Bacteria > other Gammaproteobacteria > Dyella)
Projected from a reference pathway through KEGG orthologs, so not all of it need apply to this organism.
Class: Metabolism > Metabolism of other amino acids

Reactions:
* L-Selenocysteine => L-Alanine + Hydrogen selenide. L-Selenocysteine + Reduced acceptor <=> Hydrogen selenide + L-Alanine + Acceptor (R03599, EC 4.4.1.16). Catalysed by cysteine desulfurase / selenocysteine lyase: nifS (DYGSA30_19890).
* Selenate => Adenylyl selenate. ATP + Selenate <=> Diphosphate + Adenylyl selenate (R04929, EC 2.7.7.4). Catalysed by bifunctional enzyme CysN/CysC: nodQ (DYGSA30_16810); sulfate adenylyltransferase subunit 2: cysD (DYGSA30_16800).
* Se-Methyl-L-selenocysteine => Methaneselenol. Se-Methyl-L-selenocysteine + H2O <=> Pyruvate + Ammonia + Methaneselenol (R09366, EC 4.4.1.1). Catalysed by cystathionine gamma-lyase: metB_1 (DYGSA30_16500).
* L-Selenocysteine => L-Selenocystathionine. O-Phosphorylhomoserine + L-Selenocysteine <=> L-Selenocystathionine + Orthophosphate (R04944, EC 2.5.1.48). Catalysed by cystathionine gamma-synthase: metB_2 (DYGSA30_17120).
* Selenohomocysteine => L-Selenomethionine. Selenohomocysteine + 5-Methyltetrahydropteroyltri-L-glutamate <=> L-Selenomethionine + Tetrahydropteroyltri-L-glutamate (R09365, EC 2.1.1.13, 2.1.1.14). Catalysed by 5-methyltetrahydrofolate--homocysteine methyltransferase: metH2 (DYGSA30_24970), metH1 (DYGSA30_24980); 5-methyltetrahydropteroyltriglutamate--homocysteine methyltransferase: metE (DYGSA30_42180).
* L-Selenomethionine => Methaneselenol. L-Selenomethionine + H2O <=> Methaneselenol + Ammonia + 2-Oxobutanoate (R04770, EC 4.4.1.1). Catalysed by cystathionine gamma-lyase: metB_1.
* L-Selenomethionine => Selenomethionyl-tRNA(Met). ATP + L-Selenomethionine + tRNA(Met) <=> AMP + Diphosphate + Selenomethionyl-tRNA(Met) (R04773, EC 6.1.1.10). Catalysed by methionyl-tRNA synthetase: metG (DYGSA30_22780).
* L-Selenocysteine => L-Selenocystathionine. O-Succinyl-L-homoserine + L-Selenocysteine <=> L-Selenocystathionine + Succinate (R04946, EC 2.5.1.48). Catalysed by cystathionine gamma-synthase: metB_2.
* Selenite => Hydrogen selenide. Hydrogen selenide + 3 NADP+ + 3 H2O <=> Selenite + 3 NADPH + 5 H+ (R03596, EC 1.8.1.9). Catalysed by thioredoxin reductase (NADPH): DYGSA30_33240, trxB (DYGSA30_37300).
* Methylselenic acid => Methaneselenol. 2 NADPH + 2 H+ + Methylselenic acid <=> 2 NADP+ + 2 H2O + Methaneselenol (R09372, EC 1.8.1.9). Catalysed by thioredoxin reductase (NADPH): DYGSA30_33240, trxB.
